Ubiquinone biosynthesis in Thiocapsa roseopersicina

Class: Cofactor biosynthesis. Proteins placed by automatic annotation (unreviewed entries).

Member: 4-hydroxybenzoate polyprenyltransferase (EC 2.5.1.39). Genes: ubiA (SAMN05421783_101314, A0A1H2QKK9)
  all-trans-octaprenyl diphosphate + 4-hydroxybenzoate = 4-hydroxy-3-(all-trans-octaprenyl)benzoate + diphosphate [RHEA:27782]
Member: 2-methoxy-6-polyprenyl-1,4-benzoquinol methylase (EC 2.1.1.201); demethylmenaquinone methyltransferase (EC 2.1.1.163). Genes: ubiE (SAMN05421783_10677, A0A1H2V123)
  a 2-methoxy-6-(all-trans-polyprenyl)benzene-1,4-diol + S-adenosyl-L-methionine = a 5-methoxy-2-methyl-3-(all-trans-polyprenyl)benzene-1,4-diol + S-adenosyl-L-homocysteine + H(+) [RHEA:28286]
  a 2-demethylmenaquinol + S-adenosyl-L-methionine = a menaquinol + S-adenosyl-L-homocysteine + H(+) [RHEA:42640]
Member: 4-hydroxy-3-polyprenylbenzoate decarboxylase (EC 4.1.1.98). Genes: ubiD (SAMN05421783_101124, A0A1H2Q5D6)
  a 4-hydroxy-3-(all-trans-polyprenyl)benzoate + H(+) = a 2-(all-trans-polyprenyl)phenol + CO2 [RHEA:41680]
Member: 3-demethylubiquinol 3-O-methyltransferase (EC 2.1.1.64); 2-polyprenyl-6-hydroxyphenol methylase (EC 2.1.1.222). Genes: ubiG (SAMN05421783_103281, A0A1H2T3J0), ubiG (SAMN05421783_12912, A0A1H3C123)
  a 3-demethylubiquinol + S-adenosyl-L-methionine = a ubiquinol + S-adenosyl-L-homocysteine + H(+) [RHEA:44380]
  a 3-(all-trans-polyprenyl)benzene-1,2-diol + S-adenosyl-L-methionine = a 2-methoxy-6-(all-trans-polyprenyl)phenol + S-adenosyl-L-homocysteine + H(+) [RHEA:31411]
Member: 3-demethoxyubiquinol 3-hydroxylase (EC 1.14.99.60). Genes: coq7 (SAMN05421783_110159, A0A1H2XEI0)
  a 5-methoxy-2-methyl-3-(all-trans-polyprenyl)benzene-1,4-diol + AH2 + O2 = a 3-demethylubiquinol + A + H2O [RHEA:50908]
Other members. Genes: ubiK (SAMN05421783_10557, A0A1H2UCJ8), ubiB (SAMN05421783_10679, A0A1H2V190), ubiJ (SAMN05421783_10678, A0A1H2V2A1), SAMN05421783_110144 (A0A1H2XDJ1), SAMN05421783_110143 (A0A1H2XE08), ubiU (SAMN05421783_11258, A0A1H2Y5R2), ubiV (SAMN05421783_11257, A0A1H2Y6A3), ubiT (SAMN05421783_11256, A0A1H2Y763)
